Organism: Vitis vinifera
Source: PlantRegMap
Method: promoter scan with the factor's binding motif, no further support

Genes with the motif in their promoter (975):
GSVIVG01000080001, GSVIVG01000137001, GSVIVG01000152001, GSVIVG01000153001, GSVIVG01000154001, GSVIVG01000205001, GSVIVG01000215001, GSVIVG01000216001, GSVIVG01000253001, GSVIVG01000254001, GSVIVG01000284001, GSVIVG01000289001, GSVIVG01000389001, GSVIVG01000400001, GSVIVG01000450001, GSVIVG01000452001, GSVIVG01000453001, GSVIVG01000458001, GSVIVG01000460001, GSVIVG01000461001, GSVIVG01000528001, GSVIVG01000549001, GSVIVG01000717001, GSVIVG01000825001, GSVIVG01000832001,
GSVIVG01000843001, GSVIVG01000932001, GSVIVG01000949001, GSVIVG01001059001, GSVIVG01001101001, GSVIVG01001106001, GSVIVG01001121001, GSVIVG01001129001, GSVIVG01001142001, GSVIVG01001195001, GSVIVG01001215001, GSVIVG01001243001, GSVIVG01001259001, GSVIVG01001305001, GSVIVG01001333001, GSVIVG01001352001, GSVIVG01001431001, GSVIVG01001466001, GSVIVG01001480001, GSVIVG01001495001, GSVIVG01001514001, GSVIVG01001639001, GSVIVG01001641001, GSVIVG01001667001, GSVIVG01001670001,
GSVIVG01001703001, GSVIVG01001746001, GSVIVG01001771001, GSVIVG01001773001, GSVIVG01001782001, GSVIVG01001791001, GSVIVG01001829001, GSVIVG01001876001, GSVIVG01001885001, GSVIVG01002212001, GSVIVG01002223001, GSVIVG01002452001, GSVIVG01002631001, GSVIVG01002709001, GSVIVG01002711001, GSVIVG01002894001, GSVIVG01002932001, GSVIVG01002987001, GSVIVG01003143001, GSVIVG01003170001, GSVIVG01003189001, GSVIVG01003277001, GSVIVG01003372001, GSVIVG01003381001, GSVIVG01003498001,
GSVIVG01003499001, GSVIVG01003530001, GSVIVG01003545001, GSVIVG01003546001, GSVIVG01003576001, GSVIVG01003721001, GSVIVG01003730001, GSVIVG01003805001, GSVIVG01003814001, GSVIVG01003829001, GSVIVG01003880001, GSVIVG01003916001, GSVIVG01003920001, GSVIVG01003942001, GSVIVG01003951001, GSVIVG01003975001, GSVIVG01003977001, GSVIVG01003979001, GSVIVG01004010001, GSVIVG01004060001, GSVIVG01004276001, GSVIVG01004324001, GSVIVG01004460001, GSVIVG01004461001, GSVIVG01004712001,
GSVIVG01004718001, GSVIVG01004808001, GSVIVG01004867001, GSVIVG01004907001, GSVIVG01005258001, GSVIVG01005597001, GSVIVG01005667001, GSVIVG01005722001, GSVIVG01005727001, GSVIVG01005736001, GSVIVG01005816001, GSVIVG01005931001, GSVIVG01006086001, GSVIVG01006132001, GSVIVG01006157001, GSVIVG01006263001, GSVIVG01006305001, GSVIVG01006393001, GSVIVG01006502001, GSVIVG01006683001, GSVIVG01006740001, GSVIVG01006807001, GSVIVG01007070001, GSVIVG01007190001, GSVIVG01007371001,
GSVIVG01007375001, GSVIVG01007452001, GSVIVG01007552001, GSVIVG01007560001, GSVIVG01007585001, GSVIVG01007649001, GSVIVG01007700001, GSVIVG01007745001, GSVIVG01007760001, GSVIVG01007785001, GSVIVG01007804001, GSVIVG01007840001, GSVIVG01007863001, GSVIVG01007872001, GSVIVG01007918001, GSVIVG01007956001, GSVIVG01007963001, GSVIVG01008037001, GSVIVG01008183001, GSVIVG01008298001, GSVIVG01008333001, GSVIVG01008343001, GSVIVG01008390001, GSVIVG01008401001, GSVIVG01008413001,
GSVIVG01008427001, GSVIVG01008446001, GSVIVG01008472001, GSVIVG01008608001, GSVIVG01008680001, GSVIVG01008728001, GSVIVG01008736001, GSVIVG01008744001, GSVIVG01008754001, GSVIVG01008812001, GSVIVG01008824001, GSVIVG01008862001, GSVIVG01008863001, GSVIVG01008872001, GSVIVG01008902001, GSVIVG01008907001, GSVIVG01008909001, GSVIVG01008940001, GSVIVG01008960001, GSVIVG01008970001, GSVIVG01009003001, GSVIVG01009010001, GSVIVG01009014001, GSVIVG01009021001, GSVIVG01009074001,
GSVIVG01009092001, GSVIVG01009182001, GSVIVG01009188001, GSVIVG01009226001, GSVIVG01009232001, GSVIVG01009261001, GSVIVG01009288001, GSVIVG01009322001, GSVIVG01009343001, GSVIVG01009441001, GSVIVG01009497001, GSVIVG01009510001, GSVIVG01009562001, GSVIVG01009607001, GSVIVG01009657001, GSVIVG01009712001, GSVIVG01009722001, GSVIVG01009723001, GSVIVG01009745001, GSVIVG01009777001, GSVIVG01009810001, GSVIVG01009821001, GSVIVG01009849001, GSVIVG01009925001, GSVIVG01009936001,
GSVIVG01009954001, GSVIVG01009958001, GSVIVG01009961001, GSVIVG01009962001, GSVIVG01010015001, GSVIVG01010039001, GSVIVG01010047001, GSVIVG01010088001, GSVIVG01010106001, GSVIVG01010108001, GSVIVG01010109001, GSVIVG01010118001, GSVIVG01010184001, GSVIVG01010214001, GSVIVG01010233001, GSVIVG01010269001, GSVIVG01010308001, GSVIVG01010343001, GSVIVG01010449001, GSVIVG01010526001, GSVIVG01010535001, GSVIVG01010601001, GSVIVG01010679001, GSVIVG01010728001, GSVIVG01010741001,
GSVIVG01010744001, GSVIVG01010760001, GSVIVG01010797001, GSVIVG01010804001, GSVIVG01010868001, GSVIVG01010923001, GSVIVG01010937001, GSVIVG01011073001, GSVIVG01011086001, GSVIVG01011101001, GSVIVG01011162001, GSVIVG01011177001, GSVIVG01011336001, GSVIVG01011350001, GSVIVG01011378001, GSVIVG01011397001, GSVIVG01011423001, GSVIVG01011424001, GSVIVG01011431001, GSVIVG01011450001, GSVIVG01011453001, GSVIVG01011593001, GSVIVG01011600001, GSVIVG01011692001, GSVIVG01011712001,
GSVIVG01011751001, GSVIVG01011757001, GSVIVG01011778001, GSVIVG01011796001, GSVIVG01011803001, GSVIVG01011807001, GSVIVG01011881001, GSVIVG01011971001, GSVIVG01011978001, GSVIVG01011990001, GSVIVG01011991001, GSVIVG01012085001, GSVIVG01012086001, GSVIVG01012124001, GSVIVG01012178001, GSVIVG01012200001, GSVIVG01012263001, GSVIVG01012373001, GSVIVG01012431001, GSVIVG01012434001, GSVIVG01012452001, GSVIVG01012511001, GSVIVG01012518001, GSVIVG01012604001, GSVIVG01012762001,
GSVIVG01012768001, GSVIVG01012820001, GSVIVG01012830001, GSVIVG01012840001, GSVIVG01012875001, GSVIVG01013145001, GSVIVG01013154001, GSVIVG01013243001, GSVIVG01013246001, GSVIVG01013262001, GSVIVG01013264001, GSVIVG01013265001, GSVIVG01013318001, GSVIVG01013365001, GSVIVG01013381001, GSVIVG01013467001, GSVIVG01013477001, GSVIVG01013566001, GSVIVG01013581001, GSVIVG01013610001, GSVIVG01013614001, GSVIVG01013677001, GSVIVG01013741001, GSVIVG01013764001, GSVIVG01013798001,
GSVIVG01013903001, GSVIVG01013934001, GSVIVG01013938001, GSVIVG01013948001, GSVIVG01014051001, GSVIVG01014186001, GSVIVG01014206001, GSVIVG01014400001, GSVIVG01014403001, GSVIVG01014424001, GSVIVG01014443001, GSVIVG01014446001, GSVIVG01014448001, GSVIVG01014584001, GSVIVG01014604001, GSVIVG01014607001, GSVIVG01014625001, GSVIVG01014854001, GSVIVG01014982001, GSVIVG01014996001, GSVIVG01014998001, GSVIVG01015011001, GSVIVG01015101001, GSVIVG01015113001, GSVIVG01015139001,
GSVIVG01015140001, GSVIVG01015175001, GSVIVG01015208001, GSVIVG01015230001, GSVIVG01015349001, GSVIVG01015383001, GSVIVG01015386001, GSVIVG01015387001, GSVIVG01015393001, GSVIVG01015506001, GSVIVG01015571001, GSVIVG01015741001, GSVIVG01015790001, GSVIVG01015855001, GSVIVG01015880001, GSVIVG01015906001, GSVIVG01015930001, GSVIVG01015952001, GSVIVG01015962001, GSVIVG01015967001, GSVIVG01015987001, GSVIVG01016029001, GSVIVG01016031001, GSVIVG01016044001, GSVIVG01016049001,
GSVIVG01016118001, GSVIVG01016130001, GSVIVG01016134001, GSVIVG01016161001, GSVIVG01016180001, GSVIVG01016184001, GSVIVG01016329001, GSVIVG01016368001, GSVIVG01016402001, GSVIVG01016409001, GSVIVG01016417001, GSVIVG01016421001, GSVIVG01016456001, GSVIVG01016481001, GSVIVG01016498001, GSVIVG01016502001, GSVIVG01016570001, GSVIVG01016592001, GSVIVG01016672001, GSVIVG01016674001, GSVIVG01016675001, GSVIVG01016706001, GSVIVG01016726001, GSVIVG01016729001, GSVIVG01016731001,
GSVIVG01016735001, GSVIVG01016736001, GSVIVG01016738001, GSVIVG01016816001, GSVIVG01016906001, GSVIVG01016932001, GSVIVG01016954001, GSVIVG01016975001, GSVIVG01016982001, GSVIVG01017007001, GSVIVG01017048001, GSVIVG01017058001, GSVIVG01017112001, GSVIVG01017135001, GSVIVG01017160001, GSVIVG01017175001, GSVIVG01017212001, GSVIVG01017252001, GSVIVG01017291001, GSVIVG01017339001, GSVIVG01017340001, GSVIVG01017363001, GSVIVG01017396001, GSVIVG01017487001, GSVIVG01017599001,
GSVIVG01017602001, GSVIVG01017636001, GSVIVG01017663001, GSVIVG01017691001, GSVIVG01017731001, GSVIVG01017732001, GSVIVG01017767001, GSVIVG01017770001, GSVIVG01017816001, GSVIVG01017826001, GSVIVG01017843001, GSVIVG01017859001, GSVIVG01017860001, GSVIVG01017878001, GSVIVG01017932001, GSVIVG01018026001, GSVIVG01018092001, GSVIVG01018097001, GSVIVG01018124001, GSVIVG01018187001, GSVIVG01018272001, GSVIVG01018283001, GSVIVG01018352001, GSVIVG01018361001, GSVIVG01018374001,
GSVIVG01018426001, GSVIVG01018455001, GSVIVG01018480001, GSVIVG01018488001, GSVIVG01018571001, GSVIVG01018586001, GSVIVG01018597001, GSVIVG01018629001, GSVIVG01018696001, GSVIVG01018728001, GSVIVG01018735001, GSVIVG01018757001, GSVIVG01018823001, GSVIVG01018838001, GSVIVG01018904001, GSVIVG01018958001, GSVIVG01018977001, GSVIVG01019000001, GSVIVG01019004001, GSVIVG01019019001, GSVIVG01019047001, GSVIVG01019122001, GSVIVG01019259001, GSVIVG01019456001, GSVIVG01019589001,
GSVIVG01019626001, GSVIVG01019680001, GSVIVG01019702001, GSVIVG01019719001, GSVIVG01019757001, GSVIVG01019763001, GSVIVG01019765001, GSVIVG01019778001, GSVIVG01019884001, GSVIVG01019908001, GSVIVG01019918001, GSVIVG01019945001, GSVIVG01019952001, GSVIVG01019974001, GSVIVG01020000001, GSVIVG01020074001, GSVIVG01020131001, GSVIVG01020148001, GSVIVG01020157001, GSVIVG01020190001, GSVIVG01020215001, GSVIVG01020308001, GSVIVG01020340001, GSVIVG01020343001, GSVIVG01020365001,
GSVIVG01020377001, GSVIVG01020409001, GSVIVG01020421001, GSVIVG01020459001, GSVIVG01020495001, GSVIVG01020524001, GSVIVG01020539001, GSVIVG01020546001, GSVIVG01020587001, GSVIVG01020588001, GSVIVG01020614001, GSVIVG01020615001, GSVIVG01020666001, GSVIVG01020711001, GSVIVG01020782001, GSVIVG01020797001, GSVIVG01020855001, GSVIVG01020905001, GSVIVG01020973001, GSVIVG01021036001, GSVIVG01021040001, GSVIVG01021058001, GSVIVG01021092001, GSVIVG01021135001, GSVIVG01021186001,
GSVIVG01021189001, GSVIVG01021193001, GSVIVG01021202001, GSVIVG01021224001, GSVIVG01021299001, GSVIVG01021304001, GSVIVG01021351001, GSVIVG01021400001, GSVIVG01021444001, GSVIVG01021527001, GSVIVG01021650001, GSVIVG01021651001, GSVIVG01021657001, GSVIVG01021658001, GSVIVG01021662001, GSVIVG01021700001, GSVIVG01021789001, GSVIVG01021822001, GSVIVG01021896001, GSVIVG01021958001, GSVIVG01022022001, GSVIVG01022024001, GSVIVG01022033001, GSVIVG01022048001, GSVIVG01022087001,
GSVIVG01022144001, GSVIVG01022182001, GSVIVG01022214001, GSVIVG01022257001, GSVIVG01022280001, GSVIVG01022309001, GSVIVG01022331001, GSVIVG01022369001, GSVIVG01022397001, GSVIVG01022461001, GSVIVG01022470001, GSVIVG01022496001, GSVIVG01022606001, GSVIVG01022652001, GSVIVG01022750001, GSVIVG01022918001, GSVIVG01022999001, GSVIVG01023002001, GSVIVG01023216001, GSVIVG01023235001, GSVIVG01023281001, GSVIVG01023330001, GSVIVG01023394001, GSVIVG01023576001, GSVIVG01023602001,
GSVIVG01023660001, GSVIVG01023687001, GSVIVG01023803001, GSVIVG01023806001, GSVIVG01023842001, GSVIVG01023857001, GSVIVG01023867001, GSVIVG01023936001, GSVIVG01023951001, GSVIVG01023952001, GSVIVG01023972001, GSVIVG01023983001, GSVIVG01023990001, GSVIVG01023994001, GSVIVG01024024001, GSVIVG01024054001, GSVIVG01024057001, GSVIVG01024102001, GSVIVG01024105001, GSVIVG01024109001, GSVIVG01024206001, GSVIVG01024224001, GSVIVG01024237001, GSVIVG01024343001, GSVIVG01024347001,
GSVIVG01024394001, GSVIVG01024414001, GSVIVG01024439001, GSVIVG01024458001, GSVIVG01024473001, GSVIVG01024479001, GSVIVG01024498001, GSVIVG01024609001, GSVIVG01024714001, GSVIVG01024728001, GSVIVG01024743001, GSVIVG01024766001, GSVIVG01024813001, GSVIVG01024870001, GSVIVG01024874001, GSVIVG01024889001, GSVIVG01024893001, GSVIVG01024925001, GSVIVG01024933001, GSVIVG01024956001, GSVIVG01024977001, GSVIVG01025008001, GSVIVG01025067001, GSVIVG01025069001, GSVIVG01025077001,
GSVIVG01025088001, GSVIVG01025106001, GSVIVG01025107001, GSVIVG01025182001, GSVIVG01025226001, GSVIVG01025229001, GSVIVG01025230001, GSVIVG01025252001, GSVIVG01025325001, GSVIVG01025357001, GSVIVG01025408001, GSVIVG01025413001, GSVIVG01025417001, GSVIVG01025466001, GSVIVG01025518001, GSVIVG01025530001, GSVIVG01025533001, GSVIVG01025583001, GSVIVG01025589001, GSVIVG01025691001, GSVIVG01025699001, GSVIVG01025725001, GSVIVG01025740001, GSVIVG01025799001, GSVIVG01025809001,
GSVIVG01025848001, GSVIVG01025863001, GSVIVG01025901001, GSVIVG01025931001, GSVIVG01025950001, GSVIVG01026000001, GSVIVG01026106001, GSVIVG01026156001, GSVIVG01026230001, GSVIVG01026275001, GSVIVG01026291001, GSVIVG01026366001, GSVIVG01026424001, GSVIVG01026430001, GSVIVG01026440001, GSVIVG01026493001, GSVIVG01026547001, GSVIVG01026640001, GSVIVG01026650001, GSVIVG01026661001, GSVIVG01026829001, GSVIVG01026865001, GSVIVG01026871001, GSVIVG01026873001, GSVIVG01026877001,
GSVIVG01026946001, GSVIVG01026976001, GSVIVG01027003001, GSVIVG01027054001, GSVIVG01027067001, GSVIVG01027068001, GSVIVG01027074001, GSVIVG01027075001, GSVIVG01027120001, GSVIVG01027162001, GSVIVG01027249001, GSVIVG01027361001, GSVIVG01027425001, GSVIVG01027435001, GSVIVG01027462001, GSVIVG01027465001, GSVIVG01027477001, GSVIVG01027490001, GSVIVG01027509001, GSVIVG01027587001, GSVIVG01027598001, GSVIVG01027615001, GSVIVG01027617001, GSVIVG01027632001, GSVIVG01027658001,
GSVIVG01027676001, GSVIVG01027681001, GSVIVG01027684001, GSVIVG01027759001, GSVIVG01027811001, GSVIVG01027825001, GSVIVG01027886001, GSVIVG01027938001, GSVIVG01027973001, GSVIVG01027981001, GSVIVG01028030001, GSVIVG01028091001, GSVIVG01028099001, GSVIVG01028123001, GSVIVG01028141001, GSVIVG01028145001, GSVIVG01028157001, GSVIVG01028206001, GSVIVG01028294001, GSVIVG01028324001, GSVIVG01028328001, GSVIVG01028337001, GSVIVG01028365001, GSVIVG01028378001, GSVIVG01028406001,
GSVIVG01028618001, GSVIVG01028624001, GSVIVG01028627001, GSVIVG01028661001, GSVIVG01028664001, GSVIVG01028704001, GSVIVG01028809001, GSVIVG01028823001, GSVIVG01028862001, GSVIVG01028879001, GSVIVG01028895001, GSVIVG01028900001, GSVIVG01028929001, GSVIVG01028961001, GSVIVG01029009001, GSVIVG01029011001, GSVIVG01029063001, GSVIVG01029175001, GSVIVG01029211001, GSVIVG01029220001, GSVIVG01029239001, GSVIVG01029254001, GSVIVG01029293001, GSVIVG01029392001, GSVIVG01029397001,
GSVIVG01029439001, GSVIVG01029522001, GSVIVG01029532001, GSVIVG01029546001, GSVIVG01029550001, GSVIVG01029639001, GSVIVG01029726001, GSVIVG01029738001, GSVIVG01029862001, GSVIVG01029875001, GSVIVG01029897001, GSVIVG01029901001, GSVIVG01029902001, GSVIVG01029943001, GSVIVG01029982001, GSVIVG01029992001, GSVIVG01030033001, GSVIVG01030061001, GSVIVG01030079001, GSVIVG01030126001, GSVIVG01030132001, GSVIVG01030133001, GSVIVG01030183001, GSVIVG01030201001, GSVIVG01030206001,
GSVIVG01030248001, GSVIVG01030250001, GSVIVG01030265001, GSVIVG01030365001, GSVIVG01030370001, GSVIVG01030530001, GSVIVG01030534001, GSVIVG01030568001, GSVIVG01030574001, GSVIVG01030620001, GSVIVG01030804001, GSVIVG01030870001, GSVIVG01030940001, GSVIVG01030973001, GSVIVG01031014001, GSVIVG01031085001, GSVIVG01031108001, GSVIVG01031116001, GSVIVG01031137001, GSVIVG01031202001, GSVIVG01031210001, GSVIVG01031214001, GSVIVG01031219001, GSVIVG01031236001, GSVIVG01031256001,
GSVIVG01031259001, GSVIVG01031264001, GSVIVG01031265001, GSVIVG01031274001, GSVIVG01031279001, GSVIVG01031282001, GSVIVG01031446001, GSVIVG01031521001, GSVIVG01031582001, GSVIVG01031583001, GSVIVG01031632001, GSVIVG01031661001, GSVIVG01031678001, GSVIVG01031731001, GSVIVG01031881001, GSVIVG01031902001, GSVIVG01031905001, GSVIVG01031908001, GSVIVG01031917001, GSVIVG01031998001, GSVIVG01032055001, GSVIVG01032057001, GSVIVG01032065001, GSVIVG01032155001, GSVIVG01032192001,
GSVIVG01032258001, GSVIVG01032274001, GSVIVG01032275001, GSVIVG01032368001, GSVIVG01032399001, GSVIVG01032425001, GSVIVG01032455001, GSVIVG01032466001, GSVIVG01032484001, GSVIVG01032492001, GSVIVG01032511001, GSVIVG01032524001, GSVIVG01032578001, GSVIVG01032608001, GSVIVG01032614001, GSVIVG01032646001, GSVIVG01032677001, GSVIVG01032699001, GSVIVG01032704001, GSVIVG01032781001, GSVIVG01032815001, GSVIVG01032822001, GSVIVG01032845001, GSVIVG01032851001, GSVIVG01032920001,
GSVIVG01032993001, GSVIVG01033043001, GSVIVG01033052001, GSVIVG01033081001, GSVIVG01033108001, GSVIVG01033127001, GSVIVG01033170001, GSVIVG01033181001, GSVIVG01033314001, GSVIVG01033319001, GSVIVG01033372001, GSVIVG01033379001, GSVIVG01033398001, GSVIVG01033404001, GSVIVG01033413001, GSVIVG01033416001, GSVIVG01033445001, GSVIVG01033451001, GSVIVG01033479001, GSVIVG01033650001, GSVIVG01033780001, GSVIVG01033788001, GSVIVG01033791001, GSVIVG01033855001, GSVIVG01033857001,
GSVIVG01033867001, GSVIVG01033920001, GSVIVG01033998001, GSVIVG01034060001, GSVIVG01034073001, GSVIVG01034139001, GSVIVG01034151001, GSVIVG01034163001, GSVIVG01034263001, GSVIVG01034264001, GSVIVG01034292001, GSVIVG01034295001, GSVIVG01034310001, GSVIVG01034319001, GSVIVG01034328001, GSVIVG01034428001, GSVIVG01034474001, GSVIVG01034488001, GSVIVG01034489001, GSVIVG01034542001, GSVIVG01034552001, GSVIVG01034583001, GSVIVG01034645001, GSVIVG01034690001, GSVIVG01034789001,
GSVIVG01034960001, GSVIVG01035085001, GSVIVG01035089001, GSVIVG01035098001, GSVIVG01035120001, GSVIVG01035133001, GSVIVG01035172001, GSVIVG01035212001, GSVIVG01035255001, GSVIVG01035290001, GSVIVG01035316001, GSVIVG01035320001, GSVIVG01035374001, GSVIVG01035376001, GSVIVG01035429001, GSVIVG01035476001, GSVIVG01035483001, GSVIVG01035484001, GSVIVG01035530001, GSVIVG01035623001, GSVIVG01035634001, GSVIVG01035638001, GSVIVG01035645001, GSVIVG01035646001, GSVIVG01035652001,
GSVIVG01035654001, GSVIVG01035669001, GSVIVG01035674001, GSVIVG01035675001, GSVIVG01035717001, GSVIVG01035750001, GSVIVG01035804001, GSVIVG01035842001, GSVIVG01035967001, GSVIVG01036046001, GSVIVG01036194001, GSVIVG01036513001, GSVIVG01036527001, GSVIVG01036529001, GSVIVG01036609001, GSVIVG01036635001, GSVIVG01036691001, GSVIVG01036703001, GSVIVG01036788001, GSVIVG01036842001, GSVIVG01036944001, GSVIVG01037043001, GSVIVG01037084001, GSVIVG01037089001, GSVIVG01037093001,
GSVIVG01037138001, GSVIVG01037172001, GSVIVG01037193001, GSVIVG01037259001, GSVIVG01037332001, GSVIVG01037340001, GSVIVG01037367001, GSVIVG01037398001, GSVIVG01037427001, GSVIVG01037446001, GSVIVG01037479001, GSVIVG01037626001, GSVIVG01037640001, GSVIVG01037650001, GSVIVG01037667001, GSVIVG01037694001, GSVIVG01037758001, GSVIVG01037759001, GSVIVG01037764001, GSVIVG01037775001, GSVIVG01037798001, GSVIVG01037807001, GSVIVG01037857001, GSVIVG01037873001, GSVIVG01037885001,
GSVIVG01037900001, GSVIVG01037947001, GSVIVG01037949001, GSVIVG01037954001, GSVIVG01037978001, GSVIVG01038021001, GSVIVG01038080001, GSVIVG01038086001, GSVIVG01038131001, GSVIVG01038138001, GSVIVG01038161001, GSVIVG01038237001, GSVIVG01038238001, GSVIVG01038281001, GSVIVG01038417001, GSVIVG01038520001, GSVIVG01038553001, GSVIVG01038579001, GSVIVG01038580001, GSVIVG01038609001, GSVIVG01038619001, GSVIVG01038632001, GSVIVG01038674001, GSVIVG01038705001, GSVIVG01038775001

Regulon: GSVIVG01025658001 targets
